Urea cycle in Leishmania orientalis

Class: Nitrogen metabolism. Proteins placed by automatic annotation (unreviewed entries).

Sub-pathway: L-ornithine and urea from L-arginine
Step 1 of 1: arginase (EC 3.5.3.1). Genes: LSCM4_01321 (A0A836KBI4)
  L-arginine + H2O = urea + L-ornithine [RHEA:20569]
